Ribosome 30S subunit in Azorhizobium caulinodans ORS 571

Genome GCF_000010525.1 (Alphaproteobacteria); 21 of 21 orthologous groups present.

- RpsA, Ribosomal protein S1 (COG0539): AZC_RS19160 (WP_012172242.1, 563 aa)
- RpsB, Ribosomal protein S2 (COG0052): AZC_RS08785 (WP_012170221.1, 333 aa)
- RpsC, Ribosomal protein S3 (COG0092): AZC_RS13175 (WP_012171074.1, 248 aa)
- RpsD, Ribosomal protein S4 or related protein (COG0522): AZC_RS11515 (WP_012170751.1, 205 aa)
- RpsE, Ribosomal protein S5 (COG0098): AZC_RS13120 (WP_012171063.1, 185 aa)
- RpsF, Ribosomal protein S6 (COG0360): AZC_RS22095 (WP_012172828.1, 150 aa)
- RpsG, Ribosomal protein S7 (COG0049): AZC_RS13225 (WP_012171082.1, 156 aa)
- RpsH, Ribosomal protein S8 (COG0096): AZC_RS13135 (WP_012171066.1, 132 aa)
- RpsI, Ribosomal protein S9 (COG0103): AZC_RS11345 (WP_012170718.1, 154 aa)
- RpsJ, Ribosomal protein S10 (COG0051): AZC_RS13210 (WP_012113701.1, 102 aa)
- RpsK, Ribosomal protein S11 (COG0100): AZC_RS13090 (WP_012171057.1, 129 aa)
- RpsL, Ribosomal protein S12 (COG0048): AZC_RS13230 (WP_012171083.1, 123 aa)
- RpsM, Ribosomal protein S13 (COG0099): AZC_RS13095 (WP_043879322.1, 122 aa)
- RpsN, Ribosomal protein S14 (COG0199): AZC_RS13140 (WP_043879324.1, 101 aa)
- RpsO, Ribosomal protein S15P/S13E (COG0184): AZC_RS00320 (WP_012168595.1, 89 aa)
- RpsP, Ribosomal protein S16 (COG0228): AZC_RS20280 (WP_012172472.1, 121 aa)
- RpsQ, Ribosomal protein S17 (COG0186): AZC_RS13160 (WP_012171071.1, 82 aa)
- RpsR, Ribosomal protein S18 (COG0238): AZC_RS22090 (WP_012172827.1, 85 aa)
- RpsS, Ribosomal protein S19 (COG0185): AZC_RS13185 (WP_012171076.1, 92 aa)
- RpsT, Ribosomal protein S20 (COG0268): AZC_RS05200 (WP_012169546.1, 88 aa)
- RpsU, Ribosomal protein S21 (COG0828): AZC_RS13845 (WP_012171201.1, 96 aa), AZC_RS18695 (WP_012172151.1, 77 aa)
